Transport in Thermoanaerobacter wiegelii Rt8 B1
Subsystem of EMBL GEMs Thermoanaerobacter wiegelii Rt8 B1, a genome-scale metabolic model of Thermoanaerobacter wiegelii Rt8 B1. It holds 73 reactions and 69 genes.
The model file names no subsystems; reactions are grouped by the subsystem or pathway that their identifiers have in BiGG, VMH, KEGG or MetaCyc, so a group may be only a fragment of its pathway.

- H+ [extracellular space] + 2-Phosphoglycolate [extracellular space] ⇌ 2-Phosphoglycolate [cytosol] + H+ [cytosol]. 2 Phosphoglycolate transport inout via proton symport, no gene assigned.
- 3'-AMP [extracellular space] + H+ [extracellular space] ⇌ H+ [cytosol] + 3'-AMP [cytosol]. 3  AMP transport inout via proton symport, no gene assigned.
- 3'-cmp [extracellular space] + H+ [extracellular space] ⇌ H+ [cytosol] + 3'-cmp [cytosol]. 3  CMP transport in via proton symport, no gene assigned.
- 3'-GMP [extracellular space] + H+ [extracellular space] ⇌ H+ [cytosol] + 3'-GMP [cytosol]. Guanosine 3  phsophate transport inout via proton symport, no gene assigned.
- 3'-UMP [extracellular space] + H+ [extracellular space] ⇌ H+ [cytosol] + 3'-UMP [cytosol]. 3  UMP transport in via proton symport, no gene assigned.
- 4-Hydroxy-L-threonine [extracellular space] ⇌ 4-Hydroxy-L-threonine [periplasm]. 4-hydroxy-L-threonine transport, no gene assigned.
- 4-Aminobenzoate [extracellular space] ⇌ 4-Aminobenzoate [cytosol]. 4 aminobenzoate extracellular to cytosol, no gene assigned.
- Phosphoenolpyruvate [cytosol] + N-Acetyl-D-glucosamine [extracellular space] → N-Acetyl-D-glucosamine 6-phosphate [cytosol] + Pyruvate [cytosol]. N-Acetyl-D-glucosamine transport via PEP:Pyr PTS, encoded by (WP_003870522.1 and WP_014062337.1 and WP_014063504.1) or (WP_003870522.1 and WP_014062338.1 and WP_014063504.1 and WP_083820883.1).
- ATP [cytosol] + H2O [cytosol] + R Acetoin [extracellular space] → ADP [cytosol] + H+ [cytosol] + Phosphate [cytosol] + R Acetoin [cytosol]. Acetoin transport via ABC system, no gene assigned.
- Putrescine [cytosol] + Agmatine [periplasm] ⇌ Agmatine [cytosol] + Putrescine [periplasm]. Agmatine/putrescine antiporter (periplasm), encoded by WP_014062301.1.
- ATP [cytosol] + H2O [cytosol] + L-Alanine [extracellular space] → ADP [cytosol] + L-Alanine [cytosol] + H+ [cytosol] + Phosphate [cytosol]. L-alanine transport via ABC system, encoded by WP_006570086.1 and WP_006570089.1 and WP_014062479.1 and WP_014062480.1 and WP_014062481.1.
- ATP [cytosol] + H2O [cytosol] + L-Arabinose [extracellular space] → ADP [cytosol] + L-Arabinose [cytosol] + H+ [cytosol] + Phosphate [cytosol]. L-arabinose transport via ABC system (EC 3.6.3.17), encoded by WP_003870324.1 and WP_014063241.1 and WP_014063242.1.
- ATP [cytosol] + Calcium [cytosol] + H2O [cytosol] → ADP [cytosol] + H+ [cytosol] + Phosphate [cytosol] + Calcium [extracellular space]. Calcium efflux  via ABC system (EC 3.6.3, 3.6.3.8), encoded by WP_041589337.1.
- Cadmium [cytosol] + H+ [extracellular space] + Potassium [extracellular space] → H+ [cytosol] + Potassium [cytosol] + Cadmium [extracellular space]. Cadminum transport out via antiport, encoded by WP_014062199.1.
- ATP [cytosol] + H2O [cytosol] + Cellulose (n=6 repeating units) [extracellular space] → ADP [cytosol] + H+ [cytosol] + Phosphate [cytosol] + Cellulose (n=6 repeating units) [cytosol]. Oligo-cellulose (6) transport via ABC system, encoded by WP_004399777.1 and WP_014062246.1 and WP_014062247.1 and WP_014062248.1 and WP_014062249.1.
- ATP [cytosol] + H2O [cytosol] + Cellulose (n=4 repeating units) [extracellular space] → ADP [cytosol] + H+ [cytosol] + Phosphate [cytosol] + Cellulose (n=4 repeating units) [cytosol]. Oligo-cellulose transport via ABC system, encoded by WP_004399777.1 and WP_014062246.1 and WP_014062247.1 and WP_014062248.1 and WP_014062249.1.
- ATP [cytosol] + H2O [cytosol] + Cellobiose [extracellular space] → ADP [cytosol] + H+ [cytosol] + Phosphate [cytosol] + Cellobiose [cytosol]. Cellobiose transport via ATP transporter, encoded by WP_004399777.1 and WP_014062246.1 and WP_014062247.1 and WP_014062248.1 and WP_014062249.1.
- ATP [cytosol] + H2O [cytosol] + Choline [extracellular space] → ADP [cytosol] + Choline [cytosol] + H+ [cytosol] + Phosphate [cytosol]. Choline transport via ABC system, encoded by WP_014062201.1 and WP_014063147.1.
- ATP [cytosol] + Cu2+ [cytosol] + H2O [cytosol] → ADP [cytosol] + H+ [cytosol] + Phosphate [cytosol] + Cu2+ [extracellular space]. Copper export via ATPase (EC 3.6.3.4), encoded by WP_014063172.1 or WP_014063176.1.
- Dodecanoate (n-C12:0) [periplasm] + H+ [periplasm] → Dodecanoate (n-C12:0) [cytosol] + H+ [cytosol]. Dodecanoate transport via proton symport, no gene assigned.
- Dihydroxyacetone [extracellular space] ⇌ Dihydroxyacetone [cytosol]. Dihydroxyacetone transport via facilitated diffusion, no gene assigned.
- ATP [cytosol] + H2O [cytosol] + Cys-Gly [extracellular space] → ADP [cytosol] + Cys-Gly [cytosol] + H+ [cytosol] + Phosphate [cytosol]. Dipeptide transport via ABC system  cgly, encoded by WP_004405396.1 and WP_004405405.1 and WP_014062457.1 and WP_014062458.1.
- ATP [cytosol] + H2O [cytosol] + Fe2+ [extracellular space] → ADP [cytosol] + Fe2+ [cytosol] + H+ [cytosol] + Phosphate [cytosol]. Iron (II) transport via ABC system, encoded by WP_014062117.1 or (WP_014063183.1 and WP_014063185.1).
- Phosphoenolpyruvate [cytosol] + D-Fructose [extracellular space] → D-Fructose 1-phosphate [cytosol] + Pyruvate [cytosol]. D-fructose transport via PEP:Pyr PTS, encoded by WP_014063699.1 or WP_083820914.1 or (WP_003868415.1 and WP_014063505.1) or (WP_003870522.1 and WP_014063504.1 and WP_083820914.1) or (WP_003870522.1 and WP_014063504.1 and WP_014063506.1 and WP_014063699.1).
- Phosphoenolpyruvate [cytosol] + D-Glucosamine [extracellular space] → D-Glucosamine 6-phosphate [cytosol] + Pyruvate [cytosol]. D-glucosamine transport via PEP:Pyr PTS, encoded by (WP_003870522.1 and WP_014063504.1 and WP_083820883.1) or (WP_003866635.1 and WP_003870522.1 and WP_014063252.1 and WP_014063411.1 and WP_014063504.1).
- D-Gluconate [extracellular space] + H+ [extracellular space] ⇌ D-Gluconate [cytosol] + H+ [cytosol]. D-gluconate transport via proton symport, reversible, no gene assigned.
- Phosphoenolpyruvate [cytosol] + D-Glucose [extracellular space] → D-Glucose 6-phosphate [cytosol] + Pyruvate [cytosol]. D-glucose transport via PEP:Pyr PTS, encoded by (WP_003870522.1 and WP_014062338.1 and WP_014063504.1) or (WP_003870522.1 and WP_014062338.1 and WP_014063504.1 and WP_083820883.1) or (WP_003866635.1 and WP_003870522.1 and WP_014063252.1 and WP_014063411.1 and WP_014063504.1).
- ATP [cytosol] + H2O [cytosol] + L-Glutamate [extracellular space] → ADP [cytosol] + L-Glutamate [cytosol] + H+ [cytosol] + Phosphate [cytosol]. L-glutamate transport via ABC system (EC 3.6.3.21), encoded by WP_003869298.1 and WP_014062384.1.
- Glycine betaine [extracellular space] + H+ [extracellular space] ⇌ Glycine betaine [cytosol] + H+ [cytosol]. Glycine betaine transport via proton symport, reversible, no gene assigned.
- Glycogen [extracellular space] → Glycogen [cytosol]. Glycogen transport in, no gene assigned.
- Glycerol [extracellular space] → Glycerol [cytosol]. Glycerol transport via uniport (facilitated diffusion), encoded by WP_014063324.1.
- H+ [periplasm] + Hexadecanoate (n-C16:0) [periplasm] → H+ [cytosol] + Hexadecanoate (n-C16:0) [cytosol]. Hexadecanoate transport via proton symport, no gene assigned.
- Indole 3 acetaldehyde [cytosol] ⇌ Indole 3 acetaldehyde [extracellular space]. Indoleacetaldehyde transport  extracellular, no gene assigned.
- ATP [cytosol] + H2O [cytosol] + L-Isoleucine [extracellular space] → ADP [cytosol] + H+ [cytosol] + L-Isoleucine [cytosol] + Phosphate [cytosol]. L-isoleucine transport via ABC system, encoded by WP_006570086.1 and WP_006570089.1 and WP_014062479.1 and WP_014062480.1 and WP_014062481.1.
- H+ [extracellular space] + Inosine [extracellular space] → H+ [cytosol] + Inosine [cytosol]. Inosine transport in via proton symport, no gene assigned.
- ATP [cytosol] + H2O [cytosol] + Potassium [extracellular space] → ADP [cytosol] + H+ [cytosol] + Potassium [cytosol] + Phosphate [cytosol]. Potassium ABC transporter (EC 3.6.3.12), encoded by WP_004400565.1 and WP_014063330.1 and WP_014063331.1.
- Phosphoenolpyruvate [cytosol] + Lactose [extracellular space] → Pyruvate [cytosol] + Lactose-6-phosphate [cytosol]. Lactose transport via PEP:Pyr PTS, no gene assigned.
- ATP [cytosol] + H2O [cytosol] + L-Leucine [extracellular space] → ADP [cytosol] + H+ [cytosol] + L-Leucine [cytosol] + Phosphate [cytosol]. L-leucine transport via ABC system, encoded by WP_006570086.1 and WP_006570089.1 and WP_014062479.1 and WP_014062480.1 and WP_014062481.1.
- ATP [cytosol] + H2O [cytosol] + Maltoheptaose [extracellular space] → ADP [cytosol] + H+ [cytosol] + Maltoheptaose [cytosol] + Phosphate [cytosol]. MALTHPabc, no gene assigned.
- H+ [extracellular space] + D-Mannose 1-phosphate [extracellular space] ⇌ H+ [cytosol] + D-Mannose 1-phosphate [cytosol]. MAN1P transport inout via proton symport, no gene assigned.
- ATP [cytosol] + H2O [cytosol] + Mannobiose (beta-1,4) [extracellular space] → ADP [cytosol] + H+ [cytosol] + Phosphate [cytosol] + Mannobiose (beta-1,4) [cytosol]. Mannobiose transport via ABC transporter, encoded by WP_004399777.1 and WP_014062246.1 and WP_014062247.1 and WP_014062248.1 and WP_014062249.1.
- Phosphoenolpyruvate [cytosol] + D-Mannose [extracellular space] → D-Mannose 6-phosphate [cytosol] + Pyruvate [cytosol]. D-mannose transport via PEP:Pyr PTS, encoded by WP_014063505.1 or (WP_003870522.1 and WP_014063504.1 and WP_014063505.1) or (WP_003866635.1 and WP_003870522.1 and WP_014063252.1 and WP_014063411.1 and WP_014063504.1).
- ATP [cytosol] + H2O [cytosol] + Mannotriose (beta-1,4) [extracellular space] → ADP [cytosol] + H+ [cytosol] + Phosphate [cytosol] + Mannotriose (beta-1,4) [cytosol]. Mannotriose transport via ABC transporter, encoded by WP_004399777.1 and WP_014062246.1 and WP_014062247.1 and WP_014062248.1 and WP_014062249.1.
- ATP [cytosol] + H2O [cytosol] + Mannotetraose [extracellular space] → ADP [cytosol] + H+ [cytosol] + Phosphate [cytosol] + Mannotetraose [cytosol]. Mannotetraose transport via ABC transporter, encoded by WP_004399777.1 and WP_014062246.1 and WP_014062247.1 and WP_014062248.1 and WP_014062249.1.
- ATP [cytosol] + H2O [cytosol] + L-Methionine [extracellular space] → ADP [cytosol] + H+ [cytosol] + L-Methionine [cytosol] + Phosphate [cytosol]. L-methionine transport via ABC system, encoded by WP_003869564.1 and WP_014062967.1 and WP_014062968.1.
- Magnesium [extracellular space] → Magnesium [cytosol]. Magnesium transport in/out via permease (no H+), encoded by WP_004404430.1.
- ATP [cytosol] + H2O [cytosol] + Mn2+ [extracellular space] → ADP [cytosol] + H+ [cytosol] + Mn2+ [cytosol] + Phosphate [cytosol]. Manganese transport via ABC system (EC 3.6.3.35), encoded by WP_014062253.1 and WP_014062254.1.
- Phosphoenolpyruvate [cytosol] + D-Mannitol [extracellular space] → D-Mannitol 1-phosphate [cytosol] + Pyruvate [cytosol]. Mannitol transport via PEP:Pyr PTS, encoded by WP_003870522.1 and WP_014062238.1 and WP_014063504.1.
- H+ [extracellular space] + Mn2+ [extracellular space] → H+ [cytosol] + Mn2+ [cytosol]. Manganese transport in via proton symport, encoded by WP_003870693.1.
- ATP [cytosol] + H2O [cytosol] + Methanesulfonate [extracellular space] → ADP [cytosol] + H+ [cytosol] + Methanesulfonate [cytosol] + Phosphate [cytosol]. Methanesulfonate transport via ABC system, encoded by WP_014062496.1 and WP_014062497.1 and WP_014062498.1.
- ATP [cytosol] + H2O [cytosol] + Nickel [extracellular space] → ADP [cytosol] + H+ [cytosol] + Nickel [cytosol] + Phosphate [cytosol]. Nickel transport via ABC system (EC 3.6.3.24), no gene assigned.
- H+ [extracellular space] + Nitrite [extracellular space] ⇌ H+ [cytosol] + Nitrite [cytosol]. Nitrite transport in via proton symport, reversible, no gene assigned.
- H+ [periplasm] + Undecaprenyl diphosphate galactose-rhamnose-mannose-abequose-acetyl [cytosol] → H+ [cytosol] + Undecaprenyl diphosphate galactose-rhamnose-mannose-abequose-acetyl [periplasm]. O-antigen unit (O5) translocase, no gene assigned.
- Undecaprenyl diphosphate galactose-rhamnose-mannose-abequose-acetyl [periplasm] → Undecaprenyl diphosphate galactose-rhamnose-mannose-abequose-acetyl [extracellular space]. O-antigen unit (O5) translocase, no gene assigned.
- H+ [periplasm] + Octadecanoate (n-C18:0) [periplasm] → H+ [cytosol] + Octadecanoate (n-C18:0) [cytosol]. Octadecanoate transport via proton symport, no gene assigned.
- H+ [periplasm] + Octadecenoate (n-C18:1) [periplasm] → H+ [cytosol] + Octadecenoate (n-C18:1) [cytosol]. Octadecenoate transport via proton symport, no gene assigned.
- H+ [extracellular space] + Phenylacetic acid [extracellular space] ⇌ H+ [cytosol] + Phenylacetic acid [cytosol]. PACt2r, no gene assigned.
- Phthiocerol dimycocerosate A (Mtb) [cytosol] → Phthiocerol dimycocerosate A (Mtb) [extracellular space]. Pdima translocase, no gene assigned.
- ATP [cytosol] + H2O [cytosol] + Phosphate [extracellular space] → ADP [cytosol] + H+ [cytosol] + 2 Phosphate [cytosol]. Phosphate transport via ABC system (EC 3.6.3.27), encoded by WP_003871115.1 or (WP_006570260.1 and WP_014062201.1 and WP_014063039.1 and WP_014063040.1).
- ATP [cytosol] + H2O [cytosol] + L-Proline [extracellular space] → ADP [cytosol] + H+ [cytosol] + Phosphate [cytosol] + L-Proline [cytosol]. L-proline transport via ABC system, encoded by WP_014062201.1 and WP_014063147.1.
- H+ [extracellular space] + O-Phospho-L-serine [extracellular space] ⇌ H+ [cytosol] + O-Phospho-L-serine [cytosol]. O Phospho L serine transport in via proton symport, no gene assigned.
- H+ [extracellular space] + Raffinose [extracellular space] → H+ [cytosol] + Raffinose [cytosol]. Raffinose transport in via proton symport, no gene assigned.
- H+ [extracellular space] + Riboflavin [extracellular space] → H+ [cytosol] + Riboflavin [cytosol]. Riboflavin transport in via proton symport, encoded by WP_003869315.1.
- Sulfur [extracellular space] ⇌ Sulfur [cytosol]. Sulfur diffusion, spontaneous (no gene).
- H+ [extracellular space] + Thymine [extracellular space] ⇌ H+ [cytosol] + Thymine [cytosol]. Thymine transport inout via proton symport, no gene assigned.
- H+ [periplasm] + Tetradecanoate (n-C14:0) [periplasm] → H+ [cytosol] + Tetradecanoate (n-C14:0) [cytosol]. Tetradecanoate transport via proton symport, no gene assigned.
- H+ [extracellular space] + Uracil [extracellular space] → H+ [cytosol] + Uracil [cytosol]. Uracil transport in via proton symport, encoded by WP_014063526.1.
- ATP [cytosol] + H2O [cytosol] + L-Valine [extracellular space] → ADP [cytosol] + H+ [cytosol] + Phosphate [cytosol] + L-Valine [cytosol]. L-valine transport via ABC system, encoded by WP_006570086.1 and WP_006570089.1 and WP_014062479.1 and WP_014062480.1 and WP_014062481.1.
- ATP [cytosol] + H2O [cytosol] + D-Xylose [extracellular space] → ADP [cytosol] + H+ [cytosol] + Phosphate [cytosol] + D-Xylose [cytosol]. D-xylose transport via ABC system, encoded by WP_014062158.1 and WP_014062160.1 and WP_014062161.1.
- ATP [cytosol] + H2O [cytosol] + Co2+ [extracellular space] → ADP [cytosol] + Co2+ [cytosol] + H+ [cytosol] + Phosphate [cytosol]. Cobalt transport via ABC system, encoded by WP_014063484.1 and WP_014063485.1 and WP_014063486.1.
- Co2+ [cytosol] ⇌ Co2+ [extracellular space]. Cobalt (Co+2) transport via diffusion (extracellular to cytoplasm), no gene assigned.
- Zinc [cytosol] + H+ [extracellular space] + Potassium [extracellular space] → H+ [cytosol] + Potassium [cytosol] + Zinc [extracellular space]. Zinc transport out via antiport, encoded by WP_014062199.1.
- ATP [cytosol] + H2O [cytosol] + Zinc [extracellular space] → ADP [cytosol] + H+ [cytosol] + Phosphate [cytosol] + Zinc [cytosol]. Zinc transport via ABC system (EC 3.6.3.5), encoded by WP_014062253.1 and WP_014062254.1.